EMBL GEMs Spirochaeta thermophila DSM 6578: Transport, extracellular
Organism: Spirochaeta thermophila DSM 6578
18 reactions and 3 genes.
The model file names no subsystems; reactions are grouped by the subsystem or pathway that their identifiers have in BiGG, VMH, KEGG or MetaCyc, so a group may be only a fragment of its pathway.

reaction | equation | compartment | EC | gene rule | PMID
4 aminobutyrate reversible transport in via proton symport | 4-Aminobutanoate [extracellular space] + H+ [extracellular space] <-> 4-Aminobutanoate [cytosol] + H+ [cytosol] | several | - | - | -
Acetaldehyde reversible transport | Acetaldehyde [extracellular space] <-> Acetaldehyde [cytosol] | several | - | none (spontaneous) | -
ARGtiDF | L-Arginine [extracellular space] <-> L-Arginine [cytosol] | several | - | WP_014625744.1 | -
Benzoate transport (diffusion) | Benzoate [extracellular space] <-> Benzoate [cytosol] | several | - | none (spontaneous) | -
CO2 transporter via diffusion | CO2 [extracellular space] <-> CO2 [cytosol] | several | - | none (spontaneous) | -
M-diaminopimelic acid ABC transport | ATP [cytosol] + H2O [cytosol] + Meso-2,6-Diaminoheptanedioate [extracellular space] -> Meso-2,6-Diaminoheptanedioate [cytosol] + ADP [cytosol] + H+ [cytosol] + Phosphate [cytosol] | several | - | - | -
Deoxyribose transport via ABC system | ATP [cytosol] + H2O [cytosol] + Deoxyribose [extracellular space] -> ADP [cytosol] + H+ [cytosol] + Phosphate [cytosol] + Deoxyribose [cytosol] | several | - | - | -
L-fucose transport via proton symport | L-Fucose [extracellular space] + H+ [extracellular space] <-> L-Fucose [cytosol] + H+ [cytosol] | several | - | - | -
H2O transport via diffusion | H2O [extracellular space] <-> H2O [cytosol] | several | - | none (spontaneous) | -
H2St | Hydrogen sulfide [extracellular space] <-> Hydrogen sulfide [cytosol] | several | - | none (spontaneous) | -
Potassium reversible transport  via proton symport | H+ [extracellular space] + Potassium [extracellular space] -> H+ [cytosol] + Potassium [cytosol] | several | - | WP_014624429.1 | -
LYStiDF | L-Lysine [extracellular space] <-> L-Lysine [cytosol] | several | - | WP_014625744.1 | -
Ammonia reversible transport | Ammonium [extracellular space] <-> Ammonium [cytosol] | several | - | WP_014624486.1 (can also be spontaneous) | -
O2 transport  diffusion | O2 [extracellular space] <-> O2 [cytosol] | several | - | none (spontaneous) | -
Ornithine transport via diffusion | Ornithine [extracellular space] <-> Ornithine [cytosol] | several | - | WP_014625744.1 | -
Spermidine transport out via proton antiport | Spermidine [cytosol] + H+ [extracellular space] -> H+ [cytosol] + Spermidine [extracellular space] | several | - | - | -
Succinate transport via proton symport | H+ [extracellular space] + Succinate [extracellular space] <-> H+ [cytosol] + Succinate [cytosol] | several | - | - | -
Urea transport via facilitate diffusion | Urea [extracellular space] <-> Urea [cytosol] | several | - | - | -

Genes: WP_014625744.1, WP_014624429.1, WP_014624486.1